Erythritol degradation in Allorhizobium borbori

Class: Carbohydrate metabolism. Proteins placed by automatic annotation (unreviewed entries).

Member: L-erythrulose-1-phosphate isomerase (EC 5.3.1.33). Genes: tpiA (GGQ66_000983, A0A7W6JZM8)
  L-erythrulose 1-phosphate = D-erythrulose 4-phosphate [RHEA:49588]
